A KEGG organism pathway
Organism: Lysinibacillus capsici (Prokaryotes > Bacteria > Bacilli > Lysinibacillus)
Derived from the reference map by orthology, which does not show that the pathway is active here.

Reaction sequence 1:
(1) Phosphoenolpyruvate + D-Erythrose 4-phosphate => 2-Dehydro-3-deoxy-D-arabino-heptonate 7-phosphate. Phosphoenolpyruvate + D-Erythrose 4-phosphate + H2O <=> 2-Dehydro-3-deoxy-D-arabino-heptonate 7-phosphate + Orthophosphate (R01826, EC 2.5.1.54). Catalysed by 3-deoxy-7-phosphoheptulonate synthase / chorismate mutase: ICJ70_06815.
(2) 2-Dehydro-3-deoxy-D-arabino-heptonate 7-phosphate => 3-Dehydroquinate. 2-Dehydro-3-deoxy-D-arabino-heptonate 7-phosphate <=> 3-Dehydroquinate + Orthophosphate (R03083, EC 4.2.3.4). Catalysed by 3-dehydroquinate synthase: ICJ70_17310.
(3) 3-Dehydroquinate <=> 3-Dehydroshikimate. 3-Dehydroquinate <=> 3-Dehydroshikimate + H2O (R03084, EC 4.2.1.10). Catalysed by 3-dehydroquinate dehydratase II: aroQ (ICJ70_09435).
(4) 3-Dehydroshikimate <=> Shikimate. Shikimate + NADP+ <=> 3-Dehydroshikimate + NADPH + H+ (R02413, EC 1.1.1.25). Catalysed by shikimate dehydrogenase: aroE (ICJ70_08425).
(5) Shikimate => Shikimate 3-phosphate. ATP + Shikimate <=> ADP + Shikimate 3-phosphate (R02412, EC 2.7.1.71). Catalysed by shikimate kinase: ICJ70_09285.
(6) Shikimate 3-phosphate <=> 5-O-(1-Carboxyvinyl)-3-phosphoshikimate. Phosphoenolpyruvate + Shikimate 3-phosphate <=> Orthophosphate + 5-O-(1-Carboxyvinyl)-3-phosphoshikimate (R03460, EC 2.5.1.19). Catalysed by 3-phosphoshikimate 1-carboxyvinyltransferase: aroA (ICJ70_17290).
(7) 5-O-(1-Carboxyvinyl)-3-phosphoshikimate => Chorismate. 5-O-(1-Carboxyvinyl)-3-phosphoshikimate <=> Chorismate + Orthophosphate (R01714, EC 4.2.3.5). Catalysed by chorismate synthase: aroC (ICJ70_17315).

Reaction sequence 2:
(1) Chorismate => Anthranilate. Chorismate + Ammonia <=> Anthranilate + Pyruvate + H2O (R00985, EC 4.1.3.27). Catalysed by anthranilate synthase component I: ICJ70_08110, trpE (ICJ70_09185); anthranilate synthase component II: ICJ70_09190. Alternatively: Chorismate + L-Glutamine <=> Anthranilate + Pyruvate + L-Glutamate (R00986, EC 4.1.3.27). Catalysed by anthranilate synthase component I: ICJ70_08110, trpE; anthranilate synthase component II: ICJ70_09190.
(2) Anthranilate <=> N-(5-Phospho-D-ribosyl)anthranilate. N-(5-Phospho-D-ribosyl)anthranilate + Diphosphate <=> Anthranilate + 5-Phospho-alpha-D-ribose 1-diphosphate (R01073, EC 2.4.2.18). Catalysed by anthranilate phosphoribosyltransferase: trpD (ICJ70_08115).
(3) N-(5-Phospho-D-ribosyl)anthranilate <=> 1-(2-Carboxyphenylamino)-1-deoxy-D-ribulose 5-phosphate (R03509, EC 5.3.1.24). Catalysed by phosphoribosylanthranilate isomerase: ICJ70_08125.
(4) 1-(2-Carboxyphenylamino)-1-deoxy-D-ribulose 5-phosphate <=> Indoleglycerol phosphate. 1-(2-Carboxyphenylamino)-1-deoxy-D-ribulose 5-phosphate <=> Indoleglycerol phosphate + CO2 + H2O (R03508, EC 4.1.1.48). Catalysed by indole-3-glycerol phosphate synthase: trpC (ICJ70_08120).
(5) Indoleglycerol phosphate <=> L-Tryptophan. L-Serine + Indoleglycerol phosphate <=> L-Tryptophan + D-Glyceraldehyde 3-phosphate + H2O (R02722, EC 4.2.1.20). Catalysed by tryptophan synthase alpha chain: ICJ70_08135; tryptophan synthase beta chain: trpB (ICJ70_08130), trpB (ICJ70_22005).

Reaction sequence 3:
(1) Chorismate <=> Prephenate (R01715, EC 5.4.99.5). Catalysed by chorismate mutase: aroH (ICJ70_17305); chorismate mutase: ICJ70_08025; 3-deoxy-7-phosphoheptulonate synthase / chorismate mutase: ICJ70_06815.
(2) Prephenate => Phenylpyruvate. Prephenate <=> Phenylpyruvate + H2O + CO2 (R01373, EC 4.2.1.51). Catalysed by prephenate dehydratase: pheA (ICJ70_08030).
(3) Phenylpyruvate <=> L-Phenylalanine. L-Phenylalanine + 2-Oxoglutarate <=> Phenylpyruvate + L-Glutamate (R00694, EC 2.6.1.1, 2.6.1.9). Catalysed by aspartate aminotransferase: ICJ70_16915; histidinol-phosphate aminotransferase: ICJ70_17300.

Reaction sequence 4:
(1) Chorismate <=> Prephenate. Reaction R01715 (aroH, ICJ70_08025, ICJ70_06815), as in step 1 of reaction sequence 3.
(2) Prephenate <=> 3-(4-Hydroxyphenyl)pyruvate. Prephenate + NAD+ <=> 3-(4-Hydroxyphenyl)pyruvate + CO2 + NADH + H+ (R01728, EC 1.3.1.12). Catalysed by prephenate dehydrogenase: ICJ70_17295.
(3) 3-(4-Hydroxyphenyl)pyruvate <=> L-Tyrosine. L-Tyrosine + 2-Oxoglutarate <=> 3-(4-Hydroxyphenyl)pyruvate + L-Glutamate (R00734, EC 2.6.1.1, 2.6.1.9). Catalysed by aspartate aminotransferase: ICJ70_16915; histidinol-phosphate aminotransferase: ICJ70_17300.

Further reactions:
- L-Arogenate => L-Phenylalanine. L-Arogenate <=> L-Phenylalanine + H2O + CO2 (R00691, EC 4.2.1.51). Catalysed by prephenate dehydratase: pheA.
- Indoleglycerol phosphate <=> Indole. Indoleglycerol phosphate <=> Indole + D-Glyceraldehyde 3-phosphate (R02340, EC 4.2.1.20). Catalysed by tryptophan synthase alpha chain: ICJ70_08135; tryptophan synthase beta chain: trpB.
- Indole => L-Tryptophan. L-Serine + Indole <=> L-Tryptophan + H2O (R00674, EC 4.2.1.20). Catalysed by tryptophan synthase alpha chain: ICJ70_08135; tryptophan synthase beta chain: trpB.

This pathway is Phenylalanine, tyrosine and tryptophan biosynthesis - Lysinibacillus capsici.
KEGG pathway lcap00400
Class: Metabolism > Amino acid metabolism

Modules complete in this genome:
- Shikimate pathway, phosphoenolpyruvate + erythrose-4P => chorismate (M00022)
- Tryptophan biosynthesis, chorismate => tryptophan (M00023)
